A KEGG organism pathway
Organism: Prunus persica (peach) (Eukaryotes > Plants > Eudicots > Rose family)
The steps and any description are KEGG's general ones. This genome's genes are matched to them by orthology.

## Reactions
- 1D-myo-Inositol 3-phosphate => myo-Inositol. 1D-myo-Inositol 3-phosphate + H2O <=> myo-Inositol + Orthophosphate (R01187, EC 3.1.3.25). Catalysed by myo-inositol-1(or 4)-monophosphatase: 18780707; inositol-phosphate phosphatase / L-galactose 1-phosphate phosphatase: 18779066; inositol-phosphate phosphatase / L-galactose 1-phosphate phosphatase / histidinol-phosphatase: 18768639.
- myo-Inositol + CDP-diacylglycerol => 1-Phosphatidyl-D-myo-inositol. CDP-diacylglycerol + myo-Inositol <=> CMP + 1-Phosphatidyl-D-myo-inositol (R01802, EC 2.7.8.11). Catalysed by CDP-diacylglycerol--inositol 3-phosphatidyltransferase: 18771371.
- 1-Phosphatidyl-D-myo-inositol => 1,2-Diacyl-sn-glycerol + Inositol 1-phosphate. 1-Phosphatidyl-D-myo-inositol + H2O <=> Inositol 1-phosphate + 1,2-Diacyl-sn-glycerol (R03332, EC 3.1.4.11). Catalysed by phosphatidylinositol phospholipase C, delta: 18773491, 18772015, 18774669, 18785526, 18785127.
- Inositol 1-phosphate => myo-Inositol. Inositol 1-phosphate + H2O <=> myo-Inositol + Orthophosphate (R01185, EC 3.1.3.25). Catalysed by myo-inositol-1(or 4)-monophosphatase: 18780707; inositol-phosphate phosphatase / L-galactose 1-phosphate phosphatase: 18779066; inositol-phosphate phosphatase / L-galactose 1-phosphate phosphatase / histidinol-phosphatase: 18768639.
- 1,2-Diacyl-sn-glycerol => Phosphatidate. ATP + 1,2-Diacyl-sn-glycerol <=> ADP + Phosphatidate (R02240, EC 2.7.1.107). Catalysed by diacylglycerol kinase (ATP): 18776799, 18783578, 18780589, 18779616, 18790830, 109950636.
- Phosphatidate => CDP-diacylglycerol. CTP + Phosphatidate <=> Diphosphate + CDP-diacylglycerol (R01799, EC 2.7.7.41). Catalysed by phosphatidate cytidylyltransferase: 18786339, 18780799.
- 1-Phosphatidyl-D-myo-inositol => 1-Phosphatidyl-1D-myo-inositol 4-phosphate. ATP + 1-Phosphatidyl-D-myo-inositol <=> ADP + 1-Phosphatidyl-1D-myo-inositol 4-phosphate (R03361, EC 2.7.1.67). Catalysed by phosphatidylinositol 4-kinase A: 18766902; phosphatidylinositol 4-kinase B: 18783207.
- 1-Phosphatidyl-1D-myo-inositol 4-phosphate => 1-Phosphatidyl-D-myo-inositol 4,5-bisphosphate. ATP + 1-Phosphatidyl-1D-myo-inositol 4-phosphate <=> ADP + 1-Phosphatidyl-D-myo-inositol 4,5-bisphosphate (R03469, EC 2.7.1.68). Catalysed by 1-phosphatidylinositol-4-phosphate 5-kinase: 18787534, 18771021, 18784716, 18769534, 18791663, 18793973.
- 1-Phosphatidyl-D-myo-inositol 4,5-bisphosphate => D-myo-Inositol 1,4,5-trisphosphate + 1,2-Diacyl-sn-glycerol. 1-Phosphatidyl-D-myo-inositol 4,5-bisphosphate + H2O <=> D-myo-Inositol 1,4,5-trisphosphate + 1,2-Diacyl-sn-glycerol (R03435, EC 3.1.4.11). Catalysed by phosphatidylinositol phospholipase C, delta: 18773491, 18772015, 18774669, 18785526, 18785127.
- 1D-myo-Inositol 1,4-bisphosphate => myo-Inositol 4-phosphate. 1D-myo-Inositol 1,3,4-trisphosphate + H2O <=> D-myo-Inositol 3,4-bisphosphate + Orthophosphate (R03427, EC 3.1.3.57). Catalysed by 3'(2'), 5'-bisphosphate nucleotidase / inositol polyphosphate 1-phosphatase: 18779780.
- myo-Inositol 4-phosphate => myo-Inositol. myo-Inositol 4-phosphate + H2O <=> myo-Inositol + Orthophosphate (R01186, EC 3.1.3.25). Catalysed by myo-inositol-1(or 4)-monophosphatase: 18780707; inositol-phosphate phosphatase / L-galactose 1-phosphate phosphatase: 18779066; inositol-phosphate phosphatase / L-galactose 1-phosphate phosphatase / histidinol-phosphatase: 18768639.
- 1D-myo-Inositol 1,3,4-trisphosphate => D-myo-Inositol 3,4-bisphosphate. 1D-myo-Inositol 1,4-bisphosphate + H2O <=> myo-Inositol 4-phosphate + Orthophosphate (R03393, EC 3.1.3.57). Catalysed by 3'(2'), 5'-bisphosphate nucleotidase / inositol polyphosphate 1-phosphatase: 18779780.
- 1D-myo-Inositol 1,3,4-trisphosphate => 1D-myo-Inositol 1,3,4,6-tetrakisphosphate. ATP + 1D-myo-Inositol 1,3,4-trisphosphate <=> ADP + 1D-myo-Inositol 1,3,4,6-tetrakisphosphate (R03429, EC 2.7.1.159). Catalysed by inositol-1,3,4-trisphosphate 5/6-kinase / inositol-tetrakisphosphate 1-kinase: 18767691, 18777458, 18792697, 18785753.
- 1D-myo-Inositol 1,3,4,6-tetrakisphosphate => 1D-myo-Inositol 1,3,4,5,6-pentakisphosphate. ATP + 1D-myo-Inositol 1,3,4,6-tetrakisphosphate <=> ADP + 1D-myo-Inositol 1,3,4,5,6-pentakisphosphate (R03478, EC 2.7.1.140). Catalysed by inositol-polyphosphate multikinase: 18776852.
- 1D-myo-Inositol 1,3,4,5,6-pentakisphosphate => Phytic acid. Phytic acid + ADP <=> 1D-myo-Inositol 1,3,4,5,6-pentakisphosphate + ATP (R05202, EC 2.7.1.158). Catalysed by inositol-pentakisphosphate 2-kinase: 18790397, 18792552.
- Phytic acid => 1-Diphosinositol pentakisphosphate. ATP + Phytic acid <=> ADP + 1-Diphosinositol pentakisphosphate (R05799, EC 2.7.4.24). Catalysed by inositol-hexakisphosphate/diphosphoinositol-pentakisphosphate 1-kinase: 18781674.
- 5-PP-InsP5 => 1D-myo-Inositol 1,5-bis(diphosphate) 2,3,4,6-tetrakisphosphate. ATP + 5-PP-InsP5 <=> ADP + 1D-myo-Inositol 1,5-bis(diphosphate) 2,3,4,6-tetrakisphosphate (R08964, EC 2.7.4.24). Catalysed by inositol-hexakisphosphate/diphosphoinositol-pentakisphosphate 1-kinase: 18781674.
- 1D-myo-Inositol 1,3,4,5-tetrakisphosphate => 1D-myo-Inositol 1,3,4,5,6-pentakisphosphate. ATP + 1D-myo-Inositol 1,3,4,5-tetrakisphosphate <=> ADP + 1D-myo-Inositol 1,3,4,5,6-pentakisphosphate (R10953, EC 2.7.1.151). Catalysed by inositol-polyphosphate multikinase: 18776852.
- D-myo-Inositol 1,4,5-trisphosphate => 1D-myo-Inositol 1,4,5,6-tetrakisphosphate. ATP + D-myo-Inositol 1,4,5-trisphosphate <=> ADP + 1D-myo-Inositol 1,4,5,6-tetrakisphosphate (R05800, EC 2.7.1.151). Catalysed by inositol-polyphosphate multikinase: 18776852.
- 1D-myo-Inositol 1,4,5,6-tetrakisphosphate => 1D-myo-Inositol 1,3,4,5,6-pentakisphosphate. ATP + 1D-myo-Inositol 1,4,5,6-tetrakisphosphate <=> ADP + 1D-myo-Inositol 1,3,4,5,6-pentakisphosphate (R05801, EC 2.7.1.151). Catalysed by inositol-polyphosphate multikinase: 18776852.
- 1-Phosphatidyl-1D-myo-inositol 3-phosphate => 1-Phosphatidyl-D-myo-inositol. 1-Phosphatidyl-1D-myo-inositol 3-phosphate + H2O <=> 1-Phosphatidyl-D-myo-inositol + Orthophosphate (R03363, EC 3.1.3.67). Catalysed by phosphatidylinositol-3,4,5-trisphosphate 3-phosphatase and dual-specificity protein phosphatase PTEN: 18767951, 18783654, 18774841.
- 1-Phosphatidyl-D-myo-inositol => 1-Phosphatidyl-1D-myo-inositol 3-phosphate. ATP + 1-Phosphatidyl-D-myo-inositol <=> ADP + 1-Phosphatidyl-1D-myo-inositol 3-phosphate (R03362, EC 2.7.1.137). Catalysed by phosphatidylinositol 3-kinase: 18789049.
- 1-Phosphatidyl-1D-myo-inositol 3-phosphate => 1-Phosphatidyl-1D-myo-inositol 3,5-bisphosphate. ATP + 1-Phosphatidyl-1D-myo-inositol 3-phosphate <=> ADP + 1-Phosphatidyl-1D-myo-inositol 3,5-bisphosphate (R05802, EC 2.7.1.150). Catalysed by 1-phosphatidylinositol-3-phosphate 5-kinase: 18767912, 18771295, 18781849, 18793898.
- 1-Phosphatidyl-1D-myo-inositol 3,5-bisphosphate => 1-Phosphatidyl-1D-myo-inositol 5-phosphate. 1-Phosphatidyl-1D-myo-inositol 3,5-bisphosphate + H2O <=> 1-Phosphatidyl-1D-myo-inositol 5-phosphate + Orthophosphate (R10928, EC 3.1.3.95). Catalysed by myotubularin-related protein 1/2: 18785424.
- Phosphatidylinositol-3,4,5-trisphosphate => 1-Phosphatidyl-D-myo-inositol 4,5-bisphosphate. Phosphatidylinositol-3,4,5-trisphosphate + H2O <=> 1-Phosphatidyl-D-myo-inositol 4,5-bisphosphate + Orthophosphate (R04513, EC 3.1.3.67). Catalysed by phosphatidylinositol-3,4,5-trisphosphate 3-phosphatase and dual-specificity protein phosphatase PTEN: 18767951, 18783654, 18774841.
- 1-Phosphatidyl-1D-myo-inositol 4-phosphate => 1,2-Diacyl-sn-glycerol + 1D-myo-Inositol 1,4-bisphosphate. 1-Phosphatidyl-1D-myo-inositol 4-phosphate + H2O <=> 1D-myo-Inositol 1,4-bisphosphate + 1,2-Diacyl-sn-glycerol (R10952, EC 3.1.4.11). Catalysed by phosphatidylinositol phospholipase C, delta: 18773491, 18772015, 18774669, 18785526, 18785127.
- 1-Phosphatidyl-1D-myo-inositol 4-phosphate => 1-Phosphatidyl-D-myo-inositol. 1-Phosphatidyl-1D-myo-inositol 4-phosphate + H2O <=> 1-Phosphatidyl-D-myo-inositol + Orthophosphate (R11680, EC 3.1.3.-). Catalysed by phosphatidylinositol 4-phosphatase: 18771820, 18773083.
- 1-Phosphatidyl-D-myo-inositol => 1-Phosphatidyl-1D-myo-inositol 5-phosphate. ATP + 1-Phosphatidyl-D-myo-inositol <=> ADP + 1-Phosphatidyl-1D-myo-inositol 5-phosphate (R10951, EC 2.7.1.150). Catalysed by 1-phosphatidylinositol-3-phosphate 5-kinase: 18767912, 18771295, 18781849, 18793898.

## Other genes on the map
- 18779605: calmodulin-7 [K02183]
- 18776917: probable calcium-binding protein CML45 [K02183]
- 18778083: calmodulin [K02183]
- 109949296: calmodulin-like [K02183]
- 18789735: probable calcium-binding protein CML45 [K02183]
- 18770340: calmodulin-7 [K02183]
- 18791285: calcium-binding protein CML24 [K02183]
- 18783606: probable calcium-binding protein CML45 [K02183]
- 18766172: calmodulin-like protein 11 [K02183]

This pathway is Phosphatidylinositol signaling system - Prunus persica (peach).
KEGG pathway pper04070
Class: Environmental Information Processing > Signal transduction
